# Efferocytosis - Lactobacillus intestinalis
KEGG pathway liq04148
Organism: Lactobacillus intestinalis (Prokaryotes > Bacteria > Bacilli > Lactobacillus)
Derived from the reference map by orthology, which does not show that the pathway is active here.
Class: Cellular Processes > Transport and catabolism

[Genes]
KBW87_08835: arginase family protein [K01476; EC 3.5.3.1]
KBW87_07945: putative ornithine decarboxylase [K01581; EC 4.1.1.17]
